Organism: Eragrostis curvula
Source: MapMan bin assignment (PLAZA 5.0)

Genes assigned to this bin (2):
- EJB05_37600
- EJB05_41638

MapMan bin: Protein homeostasis > ubiquitin-proteasome system > membrane-associated protein degradation > inner nuclear membrane-associated protein degradation (INMAD) > substrate-to-CDC48 bridging factor (PUX3/4/5)
Identifier: 19.2.4.5.1
Parent bin: Protein homeostasis > ubiquitin-proteasome system > membrane-associated protein degradation > inner nuclear membrane-associated protein degradation (INMAD)
